Organism: Helicoverpa armigera. Proteins placed by automatic annotation (unreviewed entries).

Sub-pathway: FMN from riboflavin (ATP route)
Step 1 of 1: riboflavin kinase (EC 2.7.1.26). Genes: HaOG203436 (B5X24_HaOG203436, A0A2W1BQT9)
  riboflavin + ATP = FMN + ADP + H(+) [RHEA:14357]

Pathway: FMN biosynthesis (cofactor biosynthesis) in Helicoverpa armigera.
